Organism: Corynebacterium tapiri. Proteins placed by automatic annotation (unreviewed entries).

Sub-pathway: L-histidine from 5-phospho-alpha-D-ribose 1-diphosphate
Step 1 of 9: ATP phosphoribosyltransferase (EC 2.4.2.17). Genes: hisG (FHE74_05820, A0A5C4U4L8)
  1-(5-phospho-beta-D-ribosyl)-ATP + diphosphate = 5-phospho-alpha-D-ribose 1-diphosphate + ATP [RHEA:18473]
Step 2 of 9: phosphoribosyl-ATP diphosphatase (EC 3.6.1.31). Genes: hisE (FHE74_05815, A0A5C4U3C2)
  1-(5-phospho-beta-D-ribosyl)-ATP + H2O = 1-(5-phospho-beta-D-ribosyl)-5'-AMP + diphosphate + H(+) [RHEA:22828]
Step 3 of 9: phosphoribosyl-AMP cyclohydrolase (EC 3.5.4.19); phosphoribosyl-ATP diphosphatase (EC 3.6.1.31). Genes: hisI (FHE74_03055, A0A5C4U7I6)
  1-(5-phospho-beta-D-ribosyl)-5'-AMP + H2O = 1-(5-phospho-beta-D-ribosyl)-5-[(5-phospho-beta-D-ribosylamino)methylideneamino]imidazole-4-carboxamide [RHEA:20049]
  1-(5-phospho-beta-D-ribosyl)-ATP + H2O = 1-(5-phospho-beta-D-ribosyl)-5'-AMP + diphosphate + H(+) [RHEA:22828]
Step 4 of 9: 1-(5-phosphoribosyl)-5-[(5-phosphoribosylamino)methylideneamino]imidazole-4-carboxamide isomerase (EC 5.3.1.16). Genes: priA (FHE74_03070, A0A5C4U630)
  1-(5-phospho-beta-D-ribosyl)-5-[(5-phospho-beta-D-ribosylamino)methylideneamino]imidazole-4-carboxamide = 5-[(5-phospho-1-deoxy-D-ribulos-1-ylimino)methylamino]-1-(5-phospho-beta-D-ribosyl)imidazole-4-carboxamide [RHEA:15469]
Step 5 of 9: imidazole glycerol-phosphate synthase (EC 4.3.2.10). Genes: hisF (FHE74_03060, A0A5C4U4Z4)
  5-[(5-phospho-1-deoxy-D-ribulos-1-ylimino)methylamino]-1-(5-phospho-beta-D-ribosyl)imidazole-4-carboxamide + L-glutamine = D-erythro-1-(imidazol-4-yl)glycerol 3-phosphate + 5-amino-1-(5-phospho-beta-D-ribosyl)imidazole-4-carboxamide + L-glutamate + H(+) [RHEA:24793]
Step 5 of 9: imidazole glycerol-phosphate synthase (EC 4.3.2.10); glutaminase (EC 3.5.1.2). Genes: hisH (FHE74_03085, A0A5C4U6R0)
  5-[(5-phospho-1-deoxy-D-ribulos-1-ylimino)methylamino]-1-(5-phospho-beta-D-ribosyl)imidazole-4-carboxamide + L-glutamine = D-erythro-1-(imidazol-4-yl)glycerol 3-phosphate + 5-amino-1-(5-phospho-beta-D-ribosyl)imidazole-4-carboxamide + L-glutamate + H(+) [RHEA:24793]
  L-glutamine + H2O = L-glutamate + NH4(+) [RHEA:15889]
Step 6 of 9: imidazoleglycerol-phosphate dehydratase (EC 4.2.1.19). Genes: hisB (FHE74_03095, A0A5C4U6H2)
  D-erythro-1-(imidazol-4-yl)glycerol 3-phosphate = 3-(imidazol-4-yl)-2-oxopropyl phosphate + H2O [RHEA:11040]
Step 7 of 9: histidinol-phosphate transaminase (EC 2.6.1.9). Genes: hisC (FHE74_03100, A0A5C4U5J7)
  L-histidinol phosphate + 2-oxoglutarate = 3-(imidazol-4-yl)-2-oxopropyl phosphate + L-glutamate [RHEA:23744]
Step 8 of 9: histidinol-phosphatase (EC 3.1.3.15). Genes: hisN (FHE74_04030, A0A5C4U3Y3)
  L-histidinol phosphate + H2O = L-histidinol + phosphate [RHEA:14465]
Step 9 of 9: histidinol dehydrogenase (EC 1.1.1.23). Genes: hisD (FHE74_03105, A0A5C4U5A0)
  L-histidinol + 2 NAD(+) + H2O = L-histidine + 2 NADH + 3 H(+) [RHEA:20641]

Pathway: L-histidine biosynthesis (amino-acid biosynthesis) in Corynebacterium tapiri.
